One subsystem of EMBL GEMs Parabacteroides chartae DSM 24967, a genome-scale metabolic model of Parabacteroides chartae DSM 24967: 7 reactions and 10 genes.
The model file names no subsystems; reactions are grouped by the subsystem or pathway that their identifiers have in BiGG, VMH, KEGG or MetaCyc, so a group may be only a fragment of its pathway.

1. Acetate kinase, EC 2.7.2.15
   Acetate + ATP ⇌ Acetyl phosphate + ADP  (cytosol)
   Genes: B5X57_RS12405

2. Phosphotransacetylase, EC 2.3.1.8
   Acetyl-CoA + Phosphate ⇌ Acetyl phosphate + Coenzyme A  (cytosol)
   Genes: pta

3. Aldose reductase (acetol)
   Acetol + H+ + Nicotinamide adenine dinucleotide phosphate - reduced → (S)-Propane-1,2-diol + Nicotinamide adenine dinucleotide phosphate  (cytosol)

4. D-lactate dehydrogenase, EC 1.1.1.28
   D-Lactate + Nicotinamide adenine dinucleotide ⇌ H+ + Nicotinamide adenine dinucleotide - reduced + Pyruvate  (cytosol)
   Genes: B5X57_RS08110

5. Pyruvate formate lyase, EC 2.3.1.54
   Coenzyme A + Pyruvate → Acetyl-CoA + Formate  (cytosol)
   Genes: pflB or (pflB and pflA)

6. Pyruvate flavodoxin oxidoreductase, EC 1.2.7.-, 1.2.7.1
   Coenzyme A + H+ + Pyruvate + Flavodoxin (oxidized) - obsolete → Acetyl-CoA + CO2 + Flavodoxin (reduced) - obsolete  (cytosol)
   Genes: B5X57_RS01730 and B5X57_RS14155

7. Oxaloacetate decarboxylase, EC 4.1.1.3
   H+ + Oxaloacetate → CO2 + Pyruvate  (cytosol)
   Genes: B5X57_RS06950 or (B5X57_RS01495 and B5X57_RS12930)

Subsystem: Pyruvate metabolism